EMBL GEMs Paenibacillus larvae subsp larvae ATCC 9545: Pyrimidine metabolism
Organism: Paenibacillus larvae subsp larvae ATCC 9545
4 reactions and 4 genes.
The model file names no subsystems; reactions are grouped by the subsystem or pathway that their identifiers have in BiGG, VMH, KEGG or MetaCyc, so a group may be only a fragment of its pathway.

1. DCMP deaminase (DCMPDA), EC 3.5.4.12
   DCMP + H+ + H2O <=> DUMP + Ammonium  (cytosol)
   Genes: WP_077585013.1

2. Pyrimidine-nucleoside phosphorylase (cytosine) (PYNP1), EC 2.4.2.2
   Cytosine + Alpha-D-Ribose 1-phosphate => Cytidine + Phosphate  (cytosol)
   Genes: WP_023482583.1 or WP_036656058.1

3. ITP:cytidine 5'-phosphotransferase (ITCY), EC 2.7.1.48
   Cytidine + ITP => CMP + H+ + IDP  (cytosol)
   Genes: WP_023482548.1

4. Uridine kinase (ITP:Uridine) (URIK3), EC 2.7.1.48
   ITP + Uridine => H+ + IDP + UMP  (cytosol)
   Genes: WP_023482548.1

Genes: WP_077585013.1, WP_023482548.1, WP_023482583.1, WP_036656058.1